MapMan bin: Protein homeostasis > ubiquitin-proteasome system > 26S proteasome > 19S regulatory particle > base subcomplex > regulatory component RPN1
Species: Glycine max
Database: MapMan bin assignment (MapMan store resource 533)
Identifier: 19.2.5.2.1.7
Parent bin: Protein homeostasis > ubiquitin-proteasome system > 26S proteasome > 19S regulatory particle > base subcomplex

Genes assigned to this bin (2):
- LOC100777078 (26S proteasome non-ATPase regulatory subunit 2 homolog A)
- LOC100799779 (26S proteasome non-ATPase regulatory subunit 2 homolog A)
